Galactose metabolism in Chondrus crispus

Class: Carbohydrate metabolism. Proteins placed by automatic annotation (unreviewed entries).

Member: UDP-glucose 4-epimerase (EC 5.1.3.2). Genes: CHC_T00009498001 (R7Q5U6)
  UDP-alpha-D-glucose = UDP-alpha-D-galactose [RHEA:22168]
